Organism: Clostridium uliginosum. Proteins placed by automatic annotation (unreviewed entries).

Member: tRNA-guanosine(34) preQ1 transglycosylase (EC 2.4.2.29). Genes: tgt (SAMN05421842_12051, A0A1I1PQ20)
  7-aminomethyl-7-carbaguanine + guanosine(34) in tRNA = 7-aminomethyl-7-carbaguanosine(34) in tRNA + guanine [RHEA:24104]
Member: S-adenosylmethionine:tRNA ribosyltransferase-isomerase (EC 2.4.99.17). Genes: queA (SAMN05421842_12050, A0A1I1PW08)
  7-aminomethyl-7-carbaguanosine(34) in tRNA + S-adenosyl-L-methionine = epoxyqueuosine(34) in tRNA + adenine + L-methionine + 2 H(+) [RHEA:32155]
Member: epoxyqueuosine reductase (EC 1.17.99.6). Genes: queH (SAMN05421842_101297, A0A1I1HG11)
  epoxyqueuosine(34) in tRNA + AH2 = queuosine(34) in tRNA + A + H2O [RHEA:32159]

Pathway: tRNA-queuosine biosynthesis (trna modification) in Clostridium uliginosum.
